AGORA2 Akkermansia muciniphila YL44: CoA synthesis
Organism: Akkermansia muciniphila YL44
10 reactions and 10 genes.

1. acyl-carrier protein synthase (ACPS1), EC 2.7.8.7
   apoprotein + Coenzyme A => acyl carrier protein + proton + adenosine 3,5-bismonophosphate(4-)  (cytosol)
   Genes: Akkermansia_muciniphila_YL44__.RAST.CDS.398

2. 3-methyl-2-oxobutanoate hydroxymethyltransferase (MOHMT), EC 2.1.2.11
   3-methyl-2-oxobutanoate + Water + 5,10-Methylenetetrahydrofolate => 2-Dehydropantoate + 5,6,7,8-Tetrahydrofolate  (cytosol)
   Genes: Akkermansia_muciniphila_YL44__.RAST.CDS.1894

3. 2 dehydropantoate 2 reductase (DPRr), EC 1.1.1.169
   2-Dehydropantoate + proton + Nicotinamide adenine dinucleotide phosphate - reduced <=> Nicotinamide adenine dinucleotide phosphate + (R)-Pantoate  (cytosol)
   Genes: Akkermansia_muciniphila_YL44__.RAST.CDS.361 or Akkermansia_muciniphila_YL44__.RAST.CDS.1158

4. pantothenate synthase (PANTS), EC 6.3.2.1
   beta-alanine + ATP + (R)-Pantoate => AMP + proton + (R)-Pantothenate + Diphosphate  (cytosol)
   Genes: Akkermansia_muciniphila_YL44__.RAST.CDS.2057

5. Pantothenate Kinase (PNTK), EC 2.7.1.33
   ATP + (R)-Pantothenate => D-4-Phosphopantothenate + ADP + proton  (cytosol)
   Genes: Akkermansia_muciniphila_YL44__.RAST.CDS.97

6. Phosphopantothenate-Cysteine Ligase (PPNCL3), EC 6.3.2.-, 6.3.2.5
   D-4-Phosphopantothenate + ATP + L-cysteine => N-((R)-4-Phosphopantothenoyl)-L-cysteine + AMP + proton + Diphosphate  (cytosol)
   Genes: Akkermansia_muciniphila_YL44__.RAST.CDS.2134

7. Phosphopantothenoylcysteine Decarboxylase (PPCDC), EC 4.1.1.36
   N-((R)-4-Phosphopantothenoyl)-L-cysteine + proton => Carbon dioxide + Pantetheine 4-phosphate  (cytosol)
   Genes: Akkermansia_muciniphila_YL44__.RAST.CDS.2134 and (Akkermansia_muciniphila_YL44__.RAST.CDS.2125 or Akkermansia_muciniphila_YL44__.RAST.CDS.2134)

8. Phosphopantetheine Adenylyltransferase (Ec 2.7.7.3) (PTPAT)
   ATP + proton + Pantetheine 4-phosphate => Dephospho-CoA + Diphosphate  (cytosol)
   Genes: Akkermansia_muciniphila_YL44__.RAST.CDS.1017

9. Dephospho Coenzyme A Kinase (DPCOAK), EC 2.7.1.24
   ATP + Dephospho-CoA => ADP + Coenzyme A + proton  (cytosol)
   Genes: Akkermansia_muciniphila_YL44__.RAST.CDS.241

10. (R)-4-Phosphopantothenate:L-Cysteine Ligase Ec:6.3.2.5 (r0671)
   D-4-Phosphopantothenate + CTP + L-cysteine => N-((R)-4-Phosphopantothenoyl)-L-cysteine + CMP + proton + Diphosphate  (cytosol)
   Genes: Akkermansia_muciniphila_YL44__.RAST.CDS.2134

Genes: Akkermansia_muciniphila_YL44__.RAST.CDS.398, Akkermansia_muciniphila_YL44__.RAST.CDS.241, Akkermansia_muciniphila_YL44__.RAST.CDS.361, Akkermansia_muciniphila_YL44__.RAST.CDS.1158, Akkermansia_muciniphila_YL44__.RAST.CDS.1894, Akkermansia_muciniphila_YL44__.RAST.CDS.2057, Akkermansia_muciniphila_YL44__.RAST.CDS.97, Akkermansia_muciniphila_YL44__.RAST.CDS.2134, Akkermansia_muciniphila_YL44__.RAST.CDS.2125, Akkermansia_muciniphila_YL44__.RAST.CDS.1017